Methionine biosynthesis in Paenibacillus polymyxa SC2

Genome GCF_000164985.3 (Bacilli); 8 of 10 orthologous groups present.

- ThrA, Homoserine dehydrogenase (COG0460; EC 1.1.1.3): PPSC2_RS48045 (WP_013372658.1, 428 aa)
  (1) L-homoserine + NAD(+) = L-aspartate 4-semialdehyde + NADH + H(+). (2) L-homoserine + NADP(+) = L-aspartate 4-semialdehyde + NADPH + H(+)
- MetA, Homoserine O-succinyltransferase (COG1897; EC 2.3.1.46): PPSC2_RS35965 (WP_013370117.1, 305 aa)
  L-homoserine + succinyl-CoA = O-succinyl-L-homoserine + CoA
- MetC, Cystathionine gamma-synthase (COG0626; EC 2.5.1.48): PPSC2_RS35970 (WP_013370118.1, 394 aa), PPSC2_RS35975 (WP_013370119.1, 392 aa), PPSC2_RS39765 (WP_013370926.1, 376 aa), PPSC2_RS40695 (WP_013371125.1, 385 aa)
  O-succinyl-L-homoserine + L-cysteine = L,L-cystathionine + succinate + H(+)
- MET17, O-acetylhomoserine sulfhydrylase (COG2873; EC 2.5.1.49): PPSC2_RS31545 (WP_013369163.1, 430 aa)
  O-acetyl-L-homoserine + methanethiol = L-methionine + acetate + H(+)
- MetE, Methionine synthase II (cobalamin-independent) (COG0620; EC 2.1.1.14): PPSC2_RS37230 (WP_013370388.1, 379 aa), PPSC2_RS52550 (WP_013373554.1, 772 aa)
  5-methyltetrahydropteroyltri-L-glutamate + L-homocysteine = tetrahydropteroyltri-L-glutamate + L-methionine
- MetH1, Methionine synthase I (cobalamin-dependent), methyltransferase domain (COG0646; EC 2.1.1.13): PPSC2_RS42420 (WP_043885986.1, 1146 aa), PPSC2_RS44195 (WP_013371853.1, 628 aa)
  (6S)-5-methyl-5,6,7,8-tetrahydrofolate + L-homocysteine = (6S)-5,6,7,8-tetrahydrofolate + L-methionine
- MetH2, Methionine synthase I, cobalamin-binding domain (COG1410; EC 2.1.1.13): PPSC2_RS42420 (WP_043885986.1, 1146 aa)
  (6S)-5-methyl-5,6,7,8-tetrahydrofolate + L-homocysteine = (6S)-5,6,7,8-tetrahydrofolate + L-methionine
- MetK, S-adenosylmethionine synthetase (COG0192; EC 2.5.1.6): PPSC2_RS51840 (WP_013373407.1, 400 aa)
  L-methionine + ATP + H2O = S-adenosyl-L-methionine + phosphate + diphosphate
Not found in this genome: MET2 (COG2021), MetK2 (COG1812)
